1585976.5 (emmamglass/ProbioticsAndWomensHealth): D-Alanine metabolism
Organism: Bergeyella cardium
3 reactions and 6 genes.
The model file names no subsystems; reactions are grouped by the subsystem or pathway that their identifiers have in BiGG, VMH, KEGG or MetaCyc, so a group may be only a fragment of its pathway.
The model names genes by KEGG entries, such as tmar:MARIT_2981. These are probably homologs, not this organism's own genes.

reaction | equation | compartment | EC | gene rule | PMID
rxn38030_c: ALAR | L-Alanine ⇌ D-Alanine | cytosol | 5.1.1.1 | tmar:MARIT_2981 or has:Halsa_0353 | -
rxn38070_c: ALAALAr | 2 D-Alanine + ATP → ADP + Phosphate + H+ + Ala-Ala | cytosol | 6.3.2.4 | bcad:DBX24_07850 or thq:T2812B_01870 or hhy:Halhy_2387 | -
rxn06227_c: D-Alanine:poly(ribitol phosphate) ligase (AMP-forming) | (Ribitol phosphate)n + ATP + D-Alanine ⇌ O-D-Alanyl-poly(ribitol phosphate) + PPi + AMP + H+ | cytosol | 6.1.1.13 | bcad:DBX24_08185 | -